Bacterial secretion system - Xenorhabdus nematophila ATCC 19061
KEGG pathway xne03070
Organism: Xenorhabdus nematophila ATCC 19061 (Prokaryotes > Bacteria > Enterobacteria > Xenorhabdus)
The steps and any description are KEGG's general ones. This genome's genes are matched to them by orthology.
Class: Environmental Information Processing > Membrane transport

[Genes]
secA (XNC1_1067): preprotein translocase, ATPase secretion component (General Secretory Pathway) [K03070; EC 7.4.2.8]
secB (XNC1_0142): preprotein translocase subunit SecB [K03071]
secD (XNC1_0761): preprotein translocase subunit SecD [K03072]
secE (XNC1_4373): preprotein translocase subunit SecE [K03073]
secF (XNC1_0762): preprotein translocase subunit SecF [K03074]
secG (XNC1_0501): preprotein translocase subunit SecG [K03075]
secY (XNC1_0338): preprotein translocase subunit SecY [K03076]
ffh (XNC1_1268): 4.5S-RNP protein, GTP-binding export factor, part of signal recognition particle with 4.5 RNA [K03106; EC 3.6.5.4]
ftsY (XNC1_0662): fused signal recognition particle receptor [K03110]
tatA (XNC1_3883): sec-independent protein translocase protein TatA [K03116]
tatB (XNC1_3882): sec-independent protein translocase protein TatB [K03117]
tatC (XNC1_3881): sec-independent protein translocase protein TatC [K03118]
yajC (XNC1_0760): preprotein translocase subunit YajC [K03210]
yidC (XNC1_4643): YidC/Oxa1 family membrane protein insertase [K03217]
xhlA (XNC1_4556): hemolysin [K11016]
xhlB (XNC1_4555): hemolysin activation/secretion protein [K11017]
XNC1_2527: type VI secretion system secreted protein Hcp [K11903]
hcp (XNC1_4554): type VI secretion system secreted protein Hcp [K11903]
XNC1_1117: outer membrane protein [K12340]
tolC (XNC1_4077): outer membrane protein [K12340]
secM (XNC1_1066): secretion monitor [K13301]
